# Glycosylphosphatidylinositol (GPI)-anchor biosynthesis - Bufo gargarizans (Asiatic toad)
KEGG pathway bgar00563
Organism: Bufo gargarizans (Asiatic toad) (Eukaryotes > Animals > Amphibians > Anura)
Derived from the reference map by orthology, which does not show that the pathway is active here.
Class: Metabolism > Glycan biosynthesis and metabolism

GPI-anchor biosynthesis, core oligosaccharide (module M00065, partly present)
Step 1: 1-Phosphatidyl-D-myo-inositol => (GlcNAc)1 (Ino-P)1. UDP-N-acetyl-D-glucosamine + 1-Phosphatidyl-D-myo-inositol <=> UDP + G00143 (R05916, EC 2.4.1.198). Catalysed by phosphatidylinositol N-acetylglucosaminyltransferase subunit A: PIGA (122932381); phosphatidylinositol N-acetylglucosaminyltransferase subunit H: PIGH (122919311); phosphatidylinositol N-acetylglucosaminyltransferase subunit C: PIGC (122943685); phosphatidylinositol N-acetylglucosaminyltransferase subunit Q: PIGQ (122945302); dolichol phosphate-mannose biosynthesis regulatory protein: DPM2 (122946335); phosphatidylinositol N-acetylglucosaminyltransferase subunit Y: PIGY (122925921).
Step 2: (GlcNAc)1 (Ino-P)1 => (GlcN)1 (Ino-P)1. G00143 + H2O <=> G00144 + Acetate (R05917, EC 3.5.1.89). Catalysed by N-acetylglucosaminylphosphatidylinositol deacetylase: PIGL (122930390).
Step 3: (GlcN)1 (Ino-P)1 => (GlcN)1 (Ino(acyl)-P)1. G00144 + Palmitoyl-CoA <=> G00145 + CoA (R05918, EC 2.3.-.-). Catalysed by glucosaminylphosphatidylinositol acyltransferase: PIGW (122932608).
Step 4: (GlcN)1 (Ino(acyl)-P)1 => (GlcN)1 (Ino(acyl)-P)1 (Man)1. Dolichyl phosphate D-mannose + G00145 <=> Dolichyl phosphate + G00146 (R05919, EC 2.4.1.-). Catalysed by GPI mannosyltransferase 1 subunit M: PIGM (122937865); GPI mannosyltransferase 1 subunit X: PIGX (122935086).
Step 5: (GlcN)1 (Ino(acyl)-P)1 (Man)1 <=> (GlcN)1 (Ino(acyl)-P)1 (Man)2. G00146 + Dolichyl phosphate D-mannose <=> G13128 + Dolichyl phosphate (R12350, EC 2.4.1.-). Catalysed by GPI mannosyltransferase 2: PIGV (122932107).
Step 6: (GlcN)1 (Ino(acyl)-P)1 (Man)2 <=> (GlcN)1 (Ino(acyl)-P)1 (Man)2 (EtN)1 (P)1. G13128 + Phosphatidylethanolamine <=> G00148 + 1,2-Diacyl-sn-glycerol (R12351, EC 2.7.-.-). Catalysed by GPI ethanolamine phosphate transferase 1: PIGN (122939093).
Step 7: (GlcN)1 (Ino(acyl)-P)1 (Man)2 (EtN)1 (P)1 => (GlcN)1 (Ino(acyl)-P)1 (Man)3 (EtN)1 (P)1. Dolichyl phosphate D-mannose + G00148 <=> Dolichyl phosphate + G00149 (R05922, EC 2.4.1.-). Catalysed by GPI mannosyltransferase 3: PIGB (122927645).
Step 8: (GlcN)1 (Ino(acyl)-P)1 (Man)3 (EtN)1 (P)1 => (GlcN)1 (Ino(acyl)-P)1 (Man)3 (EtN)2 (P)2. Phosphatidylethanolamine + G00149 <=> 1,2-Diacyl-sn-glycerol + G13044 (R08107, EC 2.7.-.-). Catalysed by GPI ethanolamine phosphate transferase 2/3 subunit F: PIGF (122934351); GPI ethanolamine phosphate transferase 3 subunit O: PIGO (122936769).
Step 9: (GlcN)1 (Ino(acyl)-P)1 (Man)3 (EtN)2 (P)2 => (GlcN)1 (Ino(acyl)-P)1 (Man)3 (EtN)3 (P)3. Phosphatidylethanolamine + G13044 <=> 1,2-Diacyl-sn-glycerol + G13152 (R12702, EC 2.7.-.-). Catalysed by GPI ethanolamine phosphate transferase 2/3 subunit F: PIGF; ethanolamine phosphate transferase 2 subunit G: PIGG (122929803).

GPI-anchor remodeling (module M00983, partly present)
Step 1: C22970 => C22971. Reaction R13398. No gene is listed for this step.
Step 2: C22971 => C22963. C22971 + H2O <=> C22963 + Ethanolamine phosphate (R13399, EC 3.1.-.-). Catalysed by ethanolamine phosphate phosphodiesterase: MPPE1 (122938259).
Step 3: C22963 => C22964. C22963 + H2O <=> C22964 + Unsaturated fatty acid (R13394, EC 3.1.1.-). Catalysed by post-GPI attachment to proteins factor 3: PGAP3 (122941498).
Step 4: C22964 => C22965. C22964 + Stearoyl-CoA <=> C22965 + CoA (R13396, EC 2.3.1.-). Catalysed by post-GPI attachment to proteins factor 2: PGAP2 (122945134).

Further reactions
* (GlcN)1 (Ino-P)1 => 6-(alpha-D-glucosaminyl)-1D-myo-inositol. G00144 + H2O <=> 6-(alpha-D-glucosaminyl)-1D-myo-inositol + Phosphatidate (R06623, EC 3.1.4.50). Catalysed by glycosylphosphatidylinositol phospholipase D: GPLD1 (122939268).
* Dolichyl phosphate D-mannose + (GlcN)1 (Ino(acyl)-P)1 (Man)3 (EtN)1 (P)1 => (GlcN)1 (Ino(acyl)-P)1 (Man)4 (EtN)1 (P)1. Dolichyl phosphate D-mannose + G00149 <=> Dolichyl phosphate + G00140 (R07129, EC 2.4.1.-). Catalysed by GPI mannosyltransferase 4: PIGZ (122935306).
* (GlcN)1 (Ino(acyl)-P)1 (Man)4 (EtN)1 (P)1 + Phosphatidylethanolamine => (GlcN)1 (Ino(acyl)-P)1 (Man)4 (EtN)2 (P)2. Phosphatidylethanolamine + G00140 <=> 1,2-Diacyl-sn-glycerol + G00141 (R05923, EC 2.7.-.-). Catalysed by GPI ethanolamine phosphate transferase 2/3 subunit F: PIGF; GPI ethanolamine phosphate transferase 3 subunit O: PIGO.
* (GlcN)1 (Ino(acyl)-P)1 (Man)4 (EtN)2 (P)2 + Phosphatidylethanolamine => (GlcN)1 (Ino(acyl)-P)1 (Man)4 (EtN)3 (P)3. Phosphatidylethanolamine + G00141 <=> 1,2-Diacyl-sn-glycerol + G00151 (R05924, EC 2.7.-.-). Catalysed by GPI ethanolamine phosphate transferase 2/3 subunit F: PIGF; ethanolamine phosphate transferase 2 subunit G: PIGG.
* C22966 => C22967. C22966 + H2O <=> C22967 + Unsaturated fatty acid (R13395, EC 3.1.1.-). Catalysed by post-GPI attachment to proteins factor 3: PGAP3.
* (GlcN)1 (Man)3 (EtN)2 (P)2 (protein)1 (Ino-P)1 => (GalNAc)1 (GlcN)1 (Man)3 (EtN)2 (P)2 (protein)1 (Ino-P)1. UDP-N-acetyl-D-galactosamine + G13046 <=> UDP + G13350 (R13390). Catalysed by post-GPI attachment to proteins factor 4: PGAP4 (122940571).
* (GalNAc)1 (GlcN)1 (Man)3 (EtN)2 (P)2 (protein)1 (Ino-P)1 => (Gal)1 (GalNAc)1 (GlcN)1 (Man)3 (EtN)2 (P)2 (protein)1 (Ino-P)1. UDP-D-galactose + G13350 <=> UDP + G13351 (R13391, EC 2.4.1.62). Catalysed by ganglioside galactosyltransferase: B3GALT4 (122919701).

Other genes on the map
* GPAA1 (122939044): GPI-anchor transamidase subunit GAA1 [K05289]
* PIGK (122943721): GPI-anchor transamidase subunit K [K05290]
* PIGS (122930343): GPI-anchor transamidase subunit S [K05291]
* PIGT (122940133): GPI-anchor transamidase subunit T [K05292]
* PIGU (122940963): GPI-anchor transamidase subunit U [K05293]
